# Protein modification > acetylation > NatA N-terminal acetylase complex > auxiliary component NAA15

Organism: Beta vulgaris
Source: MapMan bin assignment (PLAZA 5.0)

Genes assigned to this bin (1):
- EL10Ac9g21989

Identifier: 18.2.1.2
Parent bin: Protein modification > acetylation > NatA N-terminal acetylase complex
